Organism: Acidithiobacillus thiooxidans ATCC 19377. Proteins placed by automatic annotation (unreviewed entries).

Member: UDP-glucose 4-epimerase (EC 5.1.3.2). Genes: galE (GCD22_03560, A0A5P9XU83)
  UDP-alpha-D-glucose = UDP-alpha-D-galactose [RHEA:22168]

Pathway: galactose metabolism (carbohydrate metabolism) in Acidithiobacillus thiooxidans ATCC 19377.
